A KEGG organism pathway
Organism: Lacticaseibacillus rhamnosus GG (Prokaryotes > Bacteria > Bacilli > Lacticaseibacillus)
Derived from the reference map by orthology, which does not show that the pathway is active here.

Reactions
- (1R,6R)-6-Hydroxy-2-succinylcyclohexa-2,4-diene-1-carboxylate => 2-Succinylbenzoate. 2-Succinylbenzoate + H2O <=> (1R,6R)-6-Hydroxy-2-succinylcyclohexa-2,4-diene-1-carboxylate (R04031, EC 4.2.1.113). Catalysed by o-succinylbenzoate synthase: LRHM_0418.
- 1,4-Dihydroxy-2-naphthoate + all-trans-Polyprenyl diphosphate => Demethylmenaquinol. all-trans-Polyprenyl diphosphate + 1,4-Dihydroxy-2-naphthoate <=> Demethylmenaquinol + Diphosphate + CO2 (R10757, EC 2.5.1.74). Catalysed by 1,4-dihydroxy-2-naphthoate polyprenyltransferase: LRHM_2098.

This pathway is Ubiquinone and other terpenoid-quinone biosynthesis - Lacticaseibacillus rhamnosus GG.
KEGG pathway lrg00130
Class: Metabolism > Metabolism of cofactors and vitamins
